One subsystem of AGORA2 Actinomyces viscosus C505, a genome-scale metabolic model of Actinomyces viscosus C505, version 2.01: 8 reactions and 8 genes.

1. 4-hydroxy-tetrahydrodipicolinate synthase
   L-Aspartate 4-semialdehyde + Pyruvate ⇌ 4-hydroxy-tetrahydrodipicolinate + H2O + H+  (cytosol)
   Genes: 562973.4.90.peg

2. 4-hydroxy-tetrahydrodipicolinate reductase
   4-hydroxy-tetrahydrodipicolinate + H+ + NADH ⇌ H2O + NAD+ + 2,3,4,5-Tetrahydrodipicolinate  (cytosol)
   Genes: 562973.4.92.peg

3. tetrahydrodipicolinate succinylase, EC 2.3.1.117
   H2O + Succinyl-CoA + 2,3,4,5-Tetrahydrodipicolinate → CoA + N-Succinyl-2-L-amino-6-oxoheptanedioate  (cytosol)
   Genes: 562973.4.567.peg
   MetaNetX MNXR5036

4. succinyldiaminopimelate transaminase, EC 2.6.1.17
   2-Oxoglutarate + N-Succinyl-LL-2,6-diaminoheptanedioate ⇌ L-glutamate + N-Succinyl-2-L-amino-6-oxoheptanedioate  (cytosol)
   Genes: 562973.4.578_9.peg
   MetaNetX MNXR32377

5. Lysine biosynthesis AAA pathway 2/AcetylCoA to Lysine
   N2-Acetyl-L-aminoadipyl-delta-phosphate + NADPH → N2-Acetyl-L-aminoadipate semialdehyde + NADP+ + phosphate  (cytosol)
   Genes: g.2332.peg.19
   MetaNetX MNXR22677

6. N-acetyl-L,L-diaminopimelate deacetylase, EC 3.5.1.47
   H2O + N6-Acetyl-LL-2,6-diaminoheptanedioate ⇌ LL-2,6-Diaminoheptanedioate + Acetate  (cytosol)
   Genes: 562973.4.2040_17.peg
   MetaNetX MNXR6536

7. diaminopimelate epimerase, EC 5.1.1.7
   LL-2,6-Diaminoheptanedioate ⇌ meso-2,6-Diaminoheptanedioate  (cytosol)
   Genes: 562973.4.736.peg
   MetaNetX MNXR1432

8. diaminopimelate decarboxylase, EC 4.1.1.20
   meso-2,6-Diaminoheptanedioate + H+ → CO2 + L-lysine  (cytosol)
   Genes: 562973.4.2173_21.peg
   MetaNetX MNXR1430

Subsystem: Lysine metabolism